DNA damage response > base excision repair (BER) > apurinic/apyrimidinic (AP) endonuclease activities > AP-endonuclease (ARP)
Brachypodium distachyon, MapMan bin assignment (PLAZA 5.0)

Identifier: 14.5.10.3
Parent bin: DNA damage response > base excision repair (BER) > apurinic/apyrimidinic (AP) endonuclease activities

Genes assigned to this bin (2):
- Bradi2g52547
- Bradi2g52540
